Murein Biosynthesis in Sulfitobacter brevis DSM 11443
Subsystem of EMBL GEMs Sulfitobacter brevis DSM 11443, a genome-scale metabolic model of Sulfitobacter brevis DSM 11443. It holds 12 reactions and 10 genes.
The model file names no subsystems; reactions are grouped by the subsystem or pathway that their identifiers have in BiGG, VMH, KEGG or MetaCyc, so a group may be only a fragment of its pathway.

1. Murein D,D-carboxypeptidase (murein5p3p) (periplasm), EC 3.4.16.4
   H2O + Two linked disacharide pentapeptide and tripeptide murein units (uncrosslinked, middle of chain) → D-Alanine + Two linked disacharide tetrapeptide and tripeptide murein units (uncrosslinked, middle of chain)  (periplasm)
   Genes: WP_093922233.1 or WP_093924538.1 or WP_093925222.1

2. Murein L,D-carboxypeptidase (murein4p3p) (periplasm), EC 3.4.17.13
   H2O + Two linked disacharide tetrapeptide and tripeptide murein units (uncrosslinked, middle of chain) → D-Alanine + Two linked disacharide tripeptide murein units (uncrosslinked, middle of chain)  (periplasm)

3. Murein polymerizing transglycosylase
   2 Undecaprenyl-diphospho-N-acetylmuramoyl-(N-acetylglucosamine)-L-ala-D-glu-meso-2,6-diaminopimeloyl-D-ala-D-ala [cytosol] → 2 H+ [cytosol] + 2 Undecaprenyl diphosphate [cytosol] + Two linked disacharide pentapeptide murein units (uncrosslinked, middle of chain) [periplasm]
   Genes: WP_093922635.1 or WP_093922791.1 or WP_093922894.1 or WP_093923644.1 or (WP_093922193.1 and WP_093922791.1)

4. Murein crosslinking transpeptidase 1A:(A2pm->D-ala) (periplasm)
   Two linked disacharide pentapeptide murein units (uncrosslinked, middle of chain) → D-Alanine + Two disacharide linked murein units, pentapeptide crosslinked tetrapeptide (A2pm->D-ala) (middle of chain)  (periplasm)
   Genes: WP_093923237.1

5. Murein D,D-carboxypeptidase (murein5px4p) (periplasm), EC 3.4.16.4
   H2O + Two disacharide linked murein units, pentapeptide crosslinked tetrapeptide (A2pm->D-ala) (middle of chain) → D-Alanine + Two disacharide linked murein units, tetrapeptide corsslinked tetrapeptide (A2pm->D-ala) (middle of chain)  (periplasm)
   Genes: WP_093922233.1 or WP_093924538.1 or WP_093925222.1

6. Murein crosslinking transpeptidase 1B:(A2pm->A2pm) (periplasm)
   Two linked disacharide pentapeptide murein units (uncrosslinked, middle of chain) → D-Alanyl-D-alanine + Two disacharide linked murein units, pentapeptide corsslinked tripeptide (A2pm->A2pm) (middle of chain)  (periplasm)
   Genes: WP_093923237.1

7. Murein D,D-carboxypeptidase (murein5p5p) (periplasm), EC 3.4.16.4
   H2O + Two linked disacharide pentapeptide murein units (uncrosslinked, middle of chain) → D-Alanine + Two linked disacharide pentapeptide and tetrapeptide murein units (uncrosslinked, middle of chain)  (periplasm)
   Genes: WP_093922233.1 or WP_093924538.1 or WP_093925222.1

8. Murein D,D-carboxypeptidase (murein5p4p) (periplasm), EC 3.4.16.4
   H2O + Two linked disacharide pentapeptide and tetrapeptide murein units (uncrosslinked, middle of chain) → D-Alanine + Two linked disacharide tetrapeptide murein units (uncrosslinked, middle of chain)  (periplasm)
   Genes: WP_093922233.1 or WP_093924538.1 or WP_093925222.1

9. Murein L,D-carboxypeptidase (murein4p4p) (periplasm), EC 3.4.17.13
   H2O + Two linked disacharide tetrapeptide murein units (uncrosslinked, middle of chain) → D-Alanine + Two linked disacharide tetrapeptide and tripeptide murein units (uncrosslinked, middle of chain)  (periplasm)

10. Murein polymerizing transglycosylase 2 (three linked units)
   Undecaprenyl-diphospho-N-acetylmuramoyl-(N-acetylglucosamine)-L-ala-D-glu-meso-2,6-diaminopimeloyl-D-ala-D-ala [cytosol] + Two linked disacharide pentapeptide murein units (uncrosslinked, middle of chain) [periplasm] → H+ [cytosol] + Undecaprenyl diphosphate [cytosol] + Three linked disacharide pentapeptide murein units (uncrosslinked, middle of chain) [periplasm]
   Genes: WP_093922791.1 or WP_093923498.1 or (WP_093922193.1 and WP_093922791.1)

11. Murein crosslinking transpeptidase 1A:(A2pm->D-ala) (periplasm)
   Three linked disacharide pentapeptide murein units (uncrosslinked, middle of chain) → 2 D-Alanine + Three disacharide linked murein units (pentapeptide crosslinked tetrapeptide (A2pm->D-ala) tetrapeptide corsslinked tetrapeptide (A2pm->D-ala)) (middle of chain)  (periplasm)
   Genes: WP_093923237.1

12. Murein D,D-carboxypeptidase (murein5px4px4p) (periplasm), EC 3.4.16.4
   H2O + Three disacharide linked murein units (pentapeptide crosslinked tetrapeptide (A2pm->D-ala) tetrapeptide corsslinked tetrapeptide (A2pm->D-ala)) (middle of chain) → D-Alanine + Three disacharide linked murein units (tetrapeptide crosslinked tetrapeptide (A2pm->D-ala) & tetrapeptide corsslinked tetrapeptide (A2pm->D-ala)) (middle of chain)  (periplasm)
   Genes: WP_093922233.1 or WP_093924538.1 or WP_093925222.1

Genes: WP_093923237.1, WP_093922233.1, WP_093924538.1, WP_093925222.1, WP_093922635.1, WP_093922791.1, WP_093922894.1, WP_093923644.1, WP_093922193.1, WP_093923498.1